# RNA processing > RNA surveillance > exosome complex > EXO9 core complex > component MTR3/RRP41L

Organism: Citrus clementina
Source: MapMan bin assignment (PLAZA 5.0)

Genes assigned to this bin (1):
- LOC18034699 (exosome complex component RRP41-like)

Identifier: 16.4.1.1.9
Parent bin: RNA processing > RNA surveillance > exosome complex > EXO9 core complex
